A KEGG organism pathway
Organism: Solibacillus silvestris StLB046 (Prokaryotes > Bacteria > Bacilli > Solibacillus)
Genes are placed on KEGG's reference pathway by orthology. The organism may not use every step.

[Reaction sequence 1]
1. Acetyl-CoA + Oxaloacetate <=> Citrate. Citrate + CoA <=> Acetyl-CoA + H2O + Oxaloacetate (R00351, EC 2.3.3.1, 2.3.3.5). Catalysed by citrate synthase: SSIL_1185.
2. Citrate <=> Isocitrate. Citrate <=> cis-Aconitate + H2O (R01325, EC 4.2.1.3). Catalysed by aconitate hydratase: SSIL_2222. Then: Isocitrate <=> cis-Aconitate + H2O (R01900, EC 4.2.1.3). Catalysed by aconitate hydratase: SSIL_2222. Alternatively: Citrate <=> Isocitrate (R01324, EC 4.2.1.3). Catalysed by aconitate hydratase: SSIL_2222.
3. Isocitrate => 2-Oxoglutarate. Isocitrate + NADP+ <=> Oxalosuccinate + NADPH + H+ (R01899, EC 1.1.1.42). Catalysed by isocitrate dehydrogenase: SSIL_1186. Then: Oxalosuccinate <=> 2-Oxoglutarate + CO2 (R00268, EC 1.1.1.42). Catalysed by isocitrate dehydrogenase: SSIL_1186. Alternatively: Isocitrate + NADP+ <=> 2-Oxoglutarate + CO2 + NADPH + H+ (R00267, EC 1.1.1.42). Catalysed by isocitrate dehydrogenase: SSIL_1186.
4. 2-Oxoglutarate + Enzyme N6-(lipoyl)lysine => [Dihydrolipoyllysine-residue succinyltransferase] S-succinyldihydrolipoyllysine. 2-Oxoglutarate + Thiamin diphosphate <=> 3-Carboxy-1-hydroxypropyl-ThPP + CO2 (R00621, EC 1.2.4.2). Catalysed by 2-oxoglutarate dehydrogenase E1 component: SSIL_2106. Then: 3-Carboxy-1-hydroxypropyl-ThPP + Enzyme N6-(lipoyl)lysine <=> [Dihydrolipoyllysine-residue succinyltransferase] S-succinyldihydrolipoyllysine + Thiamin diphosphate (R03316, EC 1.2.4.2). Catalysed by 2-oxoglutarate dehydrogenase E1 component: SSIL_2106. Alternatively: 2-Oxoglutarate + Enzyme N6-(lipoyl)lysine <=> [Dihydrolipoyllysine-residue succinyltransferase] S-succinyldihydrolipoyllysine + CO2 (R01700, EC 1.2.4.2). Catalysed by 2-oxoglutarate dehydrogenase E1 component: SSIL_2106.
5. [Dihydrolipoyllysine-residue succinyltransferase] S-succinyldihydrolipoyllysine <=> Succinyl-CoA + Enzyme N6-(dihydrolipoyl)lysine. Succinyl-CoA + Enzyme N6-(dihydrolipoyl)lysine <=> CoA + [Dihydrolipoyllysine-residue succinyltransferase] S-succinyldihydrolipoyllysine (R02570, EC 2.3.1.61). Catalysed by 2-oxoglutarate dehydrogenase E2 component (dihydrolipoamide succinyltransferase): SSIL_2107.
6. Enzyme N6-(dihydrolipoyl)lysine <=> Enzyme N6-(lipoyl)lysine. Enzyme N6-(dihydrolipoyl)lysine + NAD+ <=> Enzyme N6-(lipoyl)lysine + NADH + H+ (R07618, EC 1.8.1.4). Catalysed by dihydrolipoyl dehydrogenase: SSIL_2691, SSIL_1714, SSIL_3151.
Alternative to steps 4-5: 2-Oxoglutarate <=> Succinyl-CoA. 2 Reduced ferredoxin + Succinyl-CoA + CO2 + 2 H+ <=> 2 Oxidized ferredoxin + 2-Oxoglutarate + CoA (R01197, EC 1.2.7.11, 1.2.7.3). Catalysed by 2-oxoglutarate/2-oxoacid ferredoxin oxidoreductase subunit alpha: korA (SSIL_2911); 2-oxoglutarate/2-oxoacid ferredoxin oxidoreductase subunit beta: korB (SSIL_2910).
7. Succinyl-CoA <=> Succinate. ATP + Succinate + CoA <=> ADP + Orthophosphate + Succinyl-CoA (R00405, EC 6.2.1.5). Catalysed by succinyl-CoA synthetase alpha subunit: SSIL_3009; succinyl-CoA synthetase beta subunit: sucC (SSIL_3010). Alternatively: Succinyl-CoA + Acetate <=> Acetyl-CoA + Succinate (R10343, EC 2.8.3.18). Catalysed by succinyl-CoA:acetate CoA-transferase: SSIL_0398, SSIL_2196.
8. Succinate <=> Fumarate. Quinone + Succinate <=> Hydroquinone + Fumarate (R02164, EC 1.3.5.1). Catalysed by succinate dehydrogenase flavoprotein subunit: sdhA (SSIL_1261); succinate dehydrogenase iron-sulfur subunit: sdhB (SSIL_1262); succinate dehydrogenase cytochrome b subunit: SSIL_1260.
9. Fumarate <=> (S)-Malate. (S)-Malate <=> Fumarate + H2O (R01082, EC 4.2.1.2). Catalysed by fumarate hydratase, class I: SSIL_0632; fumarate hydratase, class II: SSIL_3647.
10. (S)-Malate => Oxaloacetate. (S)-Malate + NAD+ <=> Oxaloacetate + NADH + H+ (R00342, EC 1.1.1.37). Catalysed by malate dehydrogenase: SSIL_1187. Alternatively: (S)-Malate + Quinone <=> Oxaloacetate + Hydroquinone (R00361, EC 1.1.5.4). Catalysed by malate dehydrogenase (quinone): SSIL_0165.

[Reaction sequence 2]
1. Pyruvate + Thiamin diphosphate => 2-(alpha-Hydroxyethyl)thiamine diphosphate. Pyruvate + Thiamin diphosphate <=> 2-(alpha-Hydroxyethyl)thiamine diphosphate + CO2 (R00014, EC 1.2.4.1). Catalysed by pyruvate dehydrogenase E1 component subunit alpha: SSIL_3154; pyruvate dehydrogenase E1 component subunit beta: SSIL_3153.
2. 2-(alpha-Hydroxyethyl)thiamine diphosphate + Enzyme N6-(lipoyl)lysine <=> [Dihydrolipoyllysine-residue acetyltransferase] S-acetyldihydrolipoyllysine + Thiamin diphosphate (R03270, EC 1.2.4.1). Catalysed by pyruvate dehydrogenase E1 component subunit alpha: SSIL_3154; pyruvate dehydrogenase E1 component subunit beta: SSIL_3153.
3. [Dihydrolipoyllysine-residue acetyltransferase] S-acetyldihydrolipoyllysine <=> Acetyl-CoA + Enzyme N6-(dihydrolipoyl)lysine. Acetyl-CoA + Enzyme N6-(dihydrolipoyl)lysine <=> CoA + [Dihydrolipoyllysine-residue acetyltransferase] S-acetyldihydrolipoyllysine (R02569, EC 2.3.1.12). Catalysed by pyruvate dehydrogenase E2 component (dihydrolipoyllysine-residue acetyltransferase): SSIL_3152.
Alternative to steps 1-3: Pyruvate => Acetyl-CoA. Pyruvate + CoA + NAD+ <=> Acetyl-CoA + CO2 + NADH + H+ (R00209, EC 1.2.1.104). Catalysed by pyruvate dehydrogenase E1 component subunit alpha: SSIL_3154; pyruvate dehydrogenase E1 component subunit beta: SSIL_3153; dihydrolipoyl dehydrogenase: SSIL_2691, SSIL_1714, SSIL_3151; pyruvate dehydrogenase E2 component (dihydrolipoyllysine-residue acetyltransferase): SSIL_3152. Alternatively: 2 Reduced ferredoxin + Acetyl-CoA + CO2 + 2 H+ <=> 2 Oxidized ferredoxin + Pyruvate + CoA (R01196, EC 1.2.7.11). Catalysed by 2-oxoglutarate/2-oxoacid ferredoxin oxidoreductase subunit alpha: korA; 2-oxoglutarate/2-oxoacid ferredoxin oxidoreductase subunit beta: korB.
4. Enzyme N6-(dihydrolipoyl)lysine <=> Enzyme N6-(lipoyl)lysine. Reaction R07618 (SSIL_2691, SSIL_1714, SSIL_3151), as in step 6 of reaction sequence 1.

[Further reactions]
Oxaloacetate => Phosphoenolpyruvate. ATP + Oxaloacetate <=> ADP + Phosphoenolpyruvate + CO2 (R00341, EC 4.1.1.49). Catalysed by phosphoenolpyruvate carboxykinase (ATP): SSIL_1106.
Pyruvate => Oxaloacetate. ATP + Pyruvate + HCO3- <=> ADP + Orthophosphate + Oxaloacetate (R00344, EC 6.4.1.1). Catalysed by pyruvate carboxylase: SSIL_3134.

[Compounds on the reference map, across all species]
Pyruvate; Acetyl-CoA; 2-Oxoglutarate; Oxaloacetate; Succinate; Thiamin diphosphate; Phosphoenolpyruvate; Succinyl-CoA; Fumarate; (S)-Malate; Citrate; Isocitrate; cis-Aconitate; 2-(alpha-Hydroxyethyl)thiamine diphosphate; Oxalosuccinate; 3-Carboxy-1-hydroxypropyl-ThPP; Enzyme N6-(lipoyl)lysine; Enzyme N6-(dihydrolipoyl)lysine; [Dihydrolipoyllysine-residue succinyltransferase] S-succinyldihydrolipoyllysine; [Dihydrolipoyllysine-residue acetyltransferase] S-acetyldihydrolipoyllysine

The pathway described above: Citrate cycle (TCA cycle) - Solibacillus silvestris StLB046
KEGG pathway siv00020
Class: Metabolism > Carbohydrate metabolism

The citrate cycle (TCA cycle, Krebs cycle) is an important aerobic pathway for the final steps of the oxidation of carbohydrates and fatty acids. The cycle starts with acetyl-CoA, the activated form of acetate, derived from glycolysis and pyruvate oxidation for carbohydrates and from beta oxidation of fatty acids. The two-carbon acetyl group in acetyl-CoA is transferred to the four-carbon compound of oxaloacetate to form the six-carbon compound of citrate. In a series of reactions two carbons in citrate are oxidized to CO2 and the reaction pathway supplies NADH for use in the oxidative phosphorylation and other metabolic processes. The pathway also supplies important precursor metabolites including 2-oxoglutarate. At the end of the cycle the remaining four-carbon part is transformed back to oxaloacetate. According to the genome sequence data, many organisms seem to lack genes for the full cycle, but contain genes for specific segments.

[Modules complete in this genome]
Citrate cycle, first carbon oxidation, oxaloacetate => 2-oxoglutarate (M00010)
Citrate cycle, second carbon oxidation, 2-oxoglutarate => oxaloacetate (M00011)
Gluconeogenesis, oxaloacetate => fructose-6P (M00003)
Citrate cycle (TCA cycle, Krebs cycle) (M00009)
Pyruvate oxidation, pyruvate => acetyl-CoA (M00307)

[Related pathways]
Glycolysis / Gluconeogenesis; Ascorbate and aldarate metabolism; Fatty acid biosynthesis; Fatty acid elongation; Fatty acid degradation; Oxidative phosphorylation; Arginine biosynthesis; Alanine, aspartate and glutamate metabolism; Valine, leucine and isoleucine degradation; Tyrosine metabolism; D-Amino acid metabolism; Glyoxylate and dicarboxylate metabolism
